Organism: Aegilops tauschii
Source: MapMan bin assignment (PLAZA 5.0)

Genes assigned to this bin (1):
- AET3Gv20525200

MapMan bin: Photosynthesis > photophosphorylation > photosystem II > assembly > HCF244-OHP assembly factor complex > component OHP2
Identifier: 1.1.1.3.7.3
Parent bin: Photosynthesis > photophosphorylation > photosystem II > assembly > HCF244-OHP assembly factor complex
